Organism: Anthoceros agrestis
Source: MapMan bin assignment (PLAZA 5.0)

Genes assigned to this bin (2):
- AagrBONN_evm.TU.Sc2ySwM_369.366
- AagrBONN_evm.TU.Sc2ySwM_228.5663

MapMan bin: Protein biosynthesis > organelle machinery > translation elongation > elongation factor (EF-Ts)
Identifier: 17.7.4.2
Parent bin: Protein biosynthesis > organelle machinery > translation elongation
